CTP biosynthesis via salvage pathway in Anaerococcus octavius

Class: Pyrimidine metabolism. Proteins placed by automatic annotation (unreviewed entries).

Sub-pathway: CTP from cytidine
Step 1 of 3: uridine/cytidine kinase (EC 2.7.1.48). Genes: CYJ34_08620 (A0A2I1M4W2)
  uridine + ATP = UMP + ADP + H(+) [RHEA:16825]
  cytidine + ATP = CMP + ADP + H(+) [RHEA:24674]
